DTTP biosynthesis in Lentilactobacillus otakiensis DSM 19908 = JCM 15040

Class: Pyrimidine metabolism. Proteins placed by automatic annotation (unreviewed entries).

Member: thymidylate synthase (EC 2.1.1.45). Genes: thyA (LOT_0376, S4NP55)
  dUMP + (6R)-5,10-methylene-5,6,7,8-tetrahydrofolate = 7,8-dihydrofolate + dTMP [RHEA:12104]
